Phenylalanine metabolism - Pollicipes pollicipes (gooseneck barnacle)
KEGG pathway ppoi00360
Organism: Pollicipes pollicipes (gooseneck barnacle) (Eukaryotes > Animals > other Arthropods > Crustaceans)
Derived from the reference map by orthology, which does not show that the pathway is active here.
Class: Metabolism > Amino acid metabolism

Reactions:
* Phenylpyruvate <=> L-Phenylalanine. L-Phenylalanine + 2-Oxoglutarate <=> Phenylpyruvate + L-Glutamate (R00694, EC 2.6.1.1, 2.6.1.5). Catalysed by tyrosine aminotransferase: Tat (119106252); aspartate aminotransferase, cytoplasmic: 119089504, 119089506; aspartate aminotransferase, mitochondrial: 119093709.
* Phenylpyruvate => 2-Hydroxyphenylacetate. Phenylpyruvate + Oxygen <=> 2-Hydroxyphenylacetate + CO2 (R01372, EC 1.13.11.27). Catalysed by 4-hydroxyphenylpyruvate dioxygenase: Hpd (119112125).
* Phenylacetaldehyde <=> Phenylacetic acid. Phenylacetaldehyde + NAD+ + H2O <=> Phenylacetic acid + NADH + H+ (R02536, EC 1.2.1.5). Catalysed by aldehyde dehydrogenase (NAD(P)+): 119090350, 119090352, 119111757.
* Phenylacetaldehyde <=> Phenylacetic acid. Phenylacetaldehyde + NADP+ + H2O <=> Phenylacetic acid + NADPH + H+ (R02537, EC 1.2.1.5). Catalysed by aldehyde dehydrogenase (NAD(P)+): 119090350, 119090352, 119111757.
* Phenylpyruvate <=> 2-Hydroxy-3-phenylpropenoate (R01378, EC 5.3.2.1). Catalysed by phenylpyruvate tautomerase: 119109002, 119109362, 119109819, 119111040.
* L-Phenylalanine => Phenethylamine. L-Phenylalanine <=> Phenethylamine + CO2 (R00699, EC 4.1.1.28). Catalysed by aromatic-L-amino-acid/L-tryptophan decarboxylase: 119102213, 119104015, 119108579.
* Phenethylamine <=> Phenylacetaldehyde. Phenethylamine + Oxygen + H2O <=> Phenylacetaldehyde + Ammonia + Hydrogen peroxide (R02613, EC 1.4.3.4). Catalysed by monoamine oxidase: 119113511, 119113951.
* L-Phenylalanine => L-Tyrosine. Tetrahydrobiopterin + L-Phenylalanine + Oxygen <=> Dihydrobiopterin + L-Tyrosine + H2O (R01795, EC 1.14.16.1). Catalysed by phenylalanine-4-hydroxylase: 119106973, 119106983.
